MET receptor recycling

Organism: Sus scrofa
Source: Reactome R-SSC-8875656

Inferred computationally, by protein orthology, from the curated human pathway; names of forms and residue numbers follow that pathway's proteins.

Evidence (PubMed): 11741535, 11894096, 18779368, 21664574, 11420688

Parent pathway: Signaling by MET

Steps in order:

1. GGA3 associates with activated MET receptor
Equation: HGF:p-4Y-MET:p-5Y-GAB1, HGF:p-4Y-MET:GRB2-1:p-5Y-GAB1:CRK,CRKL [plasma membrane] + GGA3 [early endosome membrane] + ARF6:GTP [recycling endosome membrane] → HGF:p-4Y-MET:p-5Y-GAB1, HGF:p-4Y-MET:GRB2-1:p-5Y-GAB1:CRK,CRKL:GGA3:ARF6:GTP [recycling endosome membrane]
Where:
  HGF:p-4Y-MET:p-5Y-GAB1, HGF:p-4Y-MET:GRB2-1:p-5Y-GAB1:CRK,CRKL = complex of HGF:p-4Y-MET:p-5Y-GAB1, HGF:p-4Y-MET:GRB2-1:p-5Y-GAB1, CRK, CRKL
  HGF:p-4Y-MET:p-5Y-GAB1, HGF:p-4Y-MET:GRB2-1:p-5Y-GAB1 = any of HGF:p-4Y-MET dimer:GRB2-1:p-5Y-GAB1, HGF:p-4Y-MET dimer:p-5Y-GAB1
  HGF:p-4Y-MET dimer:GRB2-1:p-5Y-GAB1 = complex of phospho-GAB1 {O4'-phospho-L-tyrosine at 627, O4'-phospho-L-tyrosine at 659, O4'-phospho-L-tyrosine at 447, O4'-phospho-L-tyrosine at 472, O4'-phospho-L-tyrosine at 589}, GRB2-1, HGF:p-Y1234,Y1235,Y1349,Y1356-MET dimer
  HGF:p-Y1234,Y1235,Y1349,Y1356-MET dimer = complex of 2 HGF dimer:p-Y1234,Y1235,Y1349,Y1356-MET
  HGF dimer:p-Y1234,Y1235,Y1349,Y1356-MET = complex of HGF dimer, p-Y1234,Y1235,Y1349,Y1356-MET
  HGF dimer = complex of HGF(32-494), HGF(495-728)
  p-Y1234,Y1235,Y1349,Y1356-MET: with O4'-phospho-L-tyrosine at 1234, O4'-phospho-L-tyrosine at 1235, O4'-phospho-L-tyrosine at 1349, O4'-phospho-L-tyrosine at 1356
  HGF:p-4Y-MET dimer:p-5Y-GAB1 = complex of phospho-GAB1 {O4'-phospho-L-tyrosine at 627, O4'-phospho-L-tyrosine at 659, O4'-phospho-L-tyrosine at 447, O4'-phospho-L-tyrosine at 472, O4'-phospho-L-tyrosine at 589}, HGF:p-Y1234,Y1235,Y1349,Y1356-MET dimer
  CRK, CRKL = any of CRKL, CRK
  ARF6:GTP = complex of GTP, ARF6
  HGF:p-4Y-MET:p-5Y-GAB1, HGF:p-4Y-MET:GRB2-1:p-5Y-GAB1:CRK,CRKL:GGA3:ARF6:GTP = complex of HGF:p-4Y-MET:p-5Y-GAB1, HGF:p-4Y-MET:GRB2-1:p-5Y-GAB1:CRK,CRKL, GGA3, ARF6:GTP
Evidence (PubMed): 21664574
Follows, from another pathway: GAB1 recruits CRK,CRKL to MET (in MET activates RAP1 and RAC1)
Followed by: step 2

2. RAB4:GTP promotes recycling of activated MET receptor to the plasma membrane
Equation: HGF:p-4Y-MET:p-5Y-GAB1, HGF:p-4Y-MET:GRB2-1:p-5Y-GAB1:CRK,CRKL:GGA3:ARF6:GTP [recycling endosome membrane] → HGF:p-Y1234,Y1235,Y1349,Y1356-MET dimer [plasma membrane]
Activated by: GGC-RAB4:GTP [recycling endosome membrane]
Where:
  GGC-RAB4:GTP = complex of GTP, GGC-RAB4
  GGC-RAB4 = any of GGC-RAB4A, GGC-RAB4B
  GGC-RAB4A: with S-geranylgeranyl-L-cysteine at 216, S-geranylgeranyl-L-cysteine at 218
  GGC-RAB4B: with S-geranylgeranyl-L-cysteine at 211, S-geranylgeranyl-L-cysteine at 213
Evidence (PubMed): 21664574

Genes (10): ARF6, CRK, CRKL, GAB1, GGA3, GRB2, HGF, MET, RAB4A, RAB4B